L-homocysteine biosynthesis in Candidatus Rhodobacter oscarellae

Class: Amino-acid biosynthesis. Proteins placed by automatic annotation (unreviewed entries).

Sub-pathway: L-homocysteine from S-adenosyl-L-homocysteine
Step 1 of 1: adenosylhomocysteinase (EC 3.13.2.1). Genes: ahcY (AIOL_003216, A0A0J9E651)
  S-adenosyl-L-homocysteine + H2O = L-homocysteine + adenosine [RHEA:21708]
